Glycine, serine and threonine metabolism - Terasakiella halodenitrificans LRMN1-isolate
KEGG pathway thaf00260
Organism: Terasakiella halodenitrificans LRMN1-isolate (Prokaryotes > Bacteria > Alphaproteobacteria > Rhodospirillales)
The steps and any description are KEGG's general ones. This genome's genes are matched to them by orthology.
Only part of this genome's gene assignments is listed here.
Class: Metabolism > Amino acid metabolism

Reactions
- [Protein]-S8-aminomethyldihydrolipoyllysine + Tetrahydrofolate <=> Dihydrolipoylprotein + 5,10-Methylenetetrahydrofolate + Ammonia (R04125, EC 2.1.2.10). Catalysed by glycine cleavage system T protein (aminomethyltransferase): gcvT (ACNI26_00590), gcvT (ACNI26_06160).
